# Taurine and hypotaurine metabolism - Campylobacter volucris
KEGG pathway cvo00430
Organism: Campylobacter volucris (Prokaryotes > Bacteria > Campylobacterota > Campylobacter)
The steps and any description are KEGG's general ones. This genome's genes are matched to them by orthology.
Class: Metabolism > Metabolism of other amino acids

Phosphate acetyltransferase-acetate kinase pathway, acetyl-CoA => acetate (module M00579, complete in this genome)
1) Acetyl-CoA <=> Acetyl phosphate. Acetyl-CoA + Orthophosphate <=> CoA + Acetyl phosphate (R00230, EC 2.3.1.8). Catalysed by phosphate acetyltransferase: pta (CVOL_0633).
2) Acetyl phosphate <=> Acetate. ATP + Acetate <=> ADP + Acetyl phosphate (R00315, EC 2.7.2.1). Catalysed by acetate kinase: ackA (CVOL_0634).

Modules complete in this genome
Phosphate acetyltransferase-acetate kinase pathway, acetyl-CoA => acetate (M00579)
